Phenylalanine metabolism - Fictibacillus tiangongensis JL2B1089
KEGG pathway ftgc00360
Organism: Fictibacillus tiangongensis JL2B1089
Derived from the reference map by orthology, which does not show that the pathway is active here.
Only part of this genome's gene assignments is listed here.
Class: Metabolism > Amino acid metabolism

## Reactions
- Phenylpyruvate <=> L-Phenylalanine. L-Phenylalanine + 2-Oxoglutarate <=> Phenylpyruvate + L-Glutamate (R00694, EC 2.6.1.9). Catalysed by histidinol-phosphate aminotransferase: hisC (ACNJYY_12905).
